UMP biosynthesis via de novo pathway in Bucco capensis

Class: Pyrimidine metabolism. Proteins placed by automatic annotation (unreviewed entries).

Sub-pathway: orotate from (S)-dihydroorotate (quinone route)
Step 1 of 1: dihydroorotate dehydrogenase (quinone) (EC 1.3.5.2). Genes: Dhodh (BUCCAP_R12314, A0A7K9HRY3)
  (S)-dihydroorotate + a quinone = orotate + a quinol [RHEA:30187]

Sub-pathway: UMP from orotate
Step 2 of 2: orotidine-5'-phosphate decarboxylase (EC 4.1.1.23); orotate phosphoribosyltransferase (EC 2.4.2.10). Genes: Umps (BUCCAP_R08575, A0A7K9IDB6)
  orotidine 5'-phosphate + H(+) = UMP + CO2 [RHEA:11596]
  orotidine 5'-phosphate + diphosphate = orotate + 5-phospho-alpha-D-ribose 1-diphosphate [RHEA:10380]
